Gut microbiome atlas model msp_0556: Transport
Organism: unclassified Clostridiales 4 (metagenomic species pangenome msp_0556)
159 reactions.
The model file names no subsystems; reactions are grouped by the subsystem or pathway that their identifiers have in BiGG, VMH, KEGG or MetaCyc, so a group may be only a fragment of its pathway.

reaction | equation | compartment | EC | gene rule | PMID
t_Cl | Cl- [boundary] ⇌ Cl- [cytosol] | several | - | - | -
t_Sulfate | Sulfate [boundary] ⇌ Sulfate [cytosol] | several | - | - | -
t_Cu2+ | Cu2+ [boundary] ⇌ Cu2+ [cytosol] | several | - | - | -
t_Mg | Mg [boundary] ⇌ Mg [cytosol] | several | - | - | -
t_Ca2+ | Ca2+ [boundary] ⇌ Ca2+ [cytosol] | several | - | - | -
t_NH3 | NH3 [boundary] ⇌ NH3 [cytosol] | several | - | - | -
t_H2O | H2O [boundary] ⇌ H2O [cytosol] | several | - | - | -
t_Biomass | Biomass [boundary] ⇌ Biomass [cytosol] | several | - | - | -
t_Butyrate | Butyrate [boundary] ⇌ Butyrate [cytosol] | several | - | - | -
t_D-Lactate | D-Lactate [boundary] ⇌ D-Lactate [cytosol] | several | - | - | -
t_Formate | Formate [boundary] ⇌ Formate [cytosol] | several | - | - | -
t_H2 | H2 [boundary] ⇌ H2 [cytosol] | several | - | - | -
t_L-Lactate | L-Lactate [boundary] ⇌ L-Lactate [cytosol] | several | - | - | -
t_Nitrite | Nitrite [boundary] ⇌ Nitrite [cytosol] | several | - | - | -
t_Phosphate | Phosphate [boundary] ⇌ Phosphate [cytosol] | several | - | - | -
t_Propionate | Propionate [boundary] ⇌ Propionate [cytosol] | several | - | - | -
t_O2 | O2 [boundary] ⇌ O2 [cytosol] | several | - | - | -
t_D-Glucose | D-Glucose [boundary] ⇌ D-Glucose [cytosol] | several | - | - | -
t_CO2 | CO2 [boundary] ⇌ CO2 [cytosol] | several | - | - | -
t_Acetate | Acetate [boundary] ⇌ Acetate [cytosol] | several | - | - | -
t_Succinate | Succinate [boundary] ⇌ Succinate [cytosol] | several | - | - | -
t_H2S | H2S [boundary] ⇌ H2S [cytosol] | several | - | - | -
t_Fe2 | Fe2+ [boundary] ⇌ Fe2+ [cytosol] | several | - | - | -
t_fe3 | fe3 [boundary] ⇌ fe3 [cytosol] | several | - | - | -
t_Acetaldehyde | Acetaldehyde [boundary] ⇌ Acetaldehyde [cytosol] | several | - | - | -
t_Adenosine | Adenosine [boundary] ⇌ Adenosine [cytosol] | several | - | - | -
t_AMP | AMP [boundary] ⇌ AMP [cytosol] | several | - | - | -
t_Amylotriose | Amylotriose [boundary] ⇌ Amylotriose [cytosol] | several | - | - | -
t_BIOT | BIOT [boundary] ⇌ BIOT [cytosol] | several | - | - | -
t_Choline | Choline [boundary] ⇌ Choline [cytosol] | several | - | - | -
t_Cytidine | Cytidine [boundary] ⇌ Cytidine [cytosol] | several | - | - | -
t_Cytosine | Cytosine [boundary] ⇌ Cytosine [cytosol] | several | - | - | -
t_DAlanine | D-Alanine [boundary] ⇌ D-Alanine [cytosol] | several | - | - | -
t_Deoxyadenosine | Deoxyadenosine [boundary] ⇌ Deoxyadenosine [cytosol] | several | - | - | -
t_Deoxycytidine | Deoxycytidine [boundary] ⇌ Deoxycytidine [cytosol] | several | - | - | -
t_Deoxyguanosine | Deoxyguanosine [boundary] ⇌ Deoxyguanosine [cytosol] | several | - | - | -
t_Deoxyinosine | Deoxyinosine [boundary] ⇌ Deoxyinosine [cytosol] | several | - | - | -
t_Deoxyuridine | Deoxyuridine [boundary] ⇌ Deoxyuridine [cytosol] | several | - | - | -
t_DRibose | D-Ribose [boundary] ⇌ D-Ribose [cytosol] | several | - | - | -
t_DSerine | D-Serine [boundary] ⇌ D-Serine [cytosol] | several | - | - | -
t_GLUM | GLUM [boundary] ⇌ GLUM [cytosol] | several | - | - | -
t_Glycerol | Glycerol [boundary] ⇌ Glycerol [cytosol] | several | - | - | -
t_GSH | GSH [boundary] ⇌ GSH [cytosol] | several | - | - | -
t_Guanine | Guanine [boundary] ⇌ Guanine [cytosol] | several | - | - | -
t_H2S2O3 | H2S2O3 [boundary] ⇌ H2S2O3 [cytosol] | several | - | - | -
t_Heme | Heme [boundary] ⇌ Heme [cytosol] | several | - | - | -
t_Homocysteine | Homocysteine [boundary] ⇌ Homocysteine [cytosol] | several | - | - | -
t_HYXN | HYXN [boundary] ⇌ HYXN [cytosol] | several | - | - | -
t_Inosine | Inosine [boundary] ⇌ Inosine [cytosol] | several | - | - | -
t_LACT | LACT [boundary] ⇌ LACT [cytosol] | several | - | - | -
t_LAlanine | L-Alanine [boundary] ⇌ L-Alanine [cytosol] | several | - | - | -
t_LArabinose | L-Arabinose [boundary] ⇌ L-Arabinose [cytosol] | several | - | - | -
t_LArginine | L-Arginine [boundary] ⇌ L-Arginine [cytosol] | several | - | - | -
t_LAsparagine | L-Asparagine [boundary] ⇌ L-Asparagine [cytosol] | several | - | - | -
t_LAspartate | L-Aspartate [boundary] ⇌ L-Aspartate [cytosol] | several | - | - | -
t_LCysteine | L-Cysteine [boundary] ⇌ L-Cysteine [cytosol] | several | - | - | -
t_LGlutamate | L-Glutamate [boundary] ⇌ L-Glutamate [cytosol] | several | - | - | -
t_LGlutamine | L-Glutamine [boundary] ⇌ L-Glutamine [cytosol] | several | - | - | -
t_LHistidine | L-Histidine [boundary] ⇌ L-Histidine [cytosol] | several | - | - | -
t_LInositol | L-Inositol [boundary] ⇌ L-Inositol [cytosol] | several | - | - | -
t_LIsoleucine | L-Isoleucine [boundary] ⇌ L-Isoleucine [cytosol] | several | - | - | -
t_LLeucine | L-Leucine [boundary] ⇌ L-Leucine [cytosol] | several | - | - | -
t_LLysine | L-Lysine [boundary] ⇌ L-Lysine [cytosol] | several | - | - | -
t_LMethionine | L-Methionine [boundary] ⇌ L-Methionine [cytosol] | several | - | - | -
t_LPhenylalanine | L-Phenylalanine [boundary] ⇌ L-Phenylalanine [cytosol] | several | - | - | -
t_LThreonine | L-Threonine [boundary] ⇌ L-Threonine [cytosol] | several | - | - | -
t_LTryptophan | L-Tryptophan [boundary] ⇌ L-Tryptophan [cytosol] | several | - | - | -
t_LTyrosine | L-Tyrosine [boundary] ⇌ L-Tyrosine [cytosol] | several | - | - | -
t_LValine | L-Valine [boundary] ⇌ L-Valine [cytosol] | several | - | - | -
t_Maltose | Maltose [boundary] ⇌ Maltose [cytosol] | several | - | - | -
t_Niacin | Niacin [boundary] ⇌ Niacin [cytosol] | several | - | - | -
t_Ornithine | Ornithine [boundary] ⇌ Ornithine [cytosol] | several | - | - | -
t_PPi | PPi [boundary] ⇌ PPi [cytosol] | several | - | - | -
t_Pyridoxol | Pyridoxol [boundary] ⇌ Pyridoxol [cytosol] | several | - | - | -
t_XAN | XAN [boundary] ⇌ XAN [cytosol] | several | - | - | -
t_5Deoxyadenosine | 5'-Deoxyadenosine [boundary] ⇌ 5'-Deoxyadenosine [cytosol] | several | - | - | -
t_Acetoacetate | Acetoacetate [boundary] ⇌ Acetoacetate [cytosol] | several | - | - | -
t_Calomide | Calomide [boundary] ⇌ Calomide [cytosol] | several | - | - | -
t_Cbl | Cbl [boundary] ⇌ Cbl [cytosol] | several | - | - | -
t_Citrate | Citrate [boundary] ⇌ Citrate [cytosol] | several | - | - | -
t_CysGly | Cys-Gly [boundary] ⇌ Cys-Gly [cytosol] | several | - | - | -
t_Glycine | Glycine [boundary] ⇌ Glycine [cytosol] | several | - | - | -
t_Glycolaldehyde | Glycolaldehyde [boundary] ⇌ Glycolaldehyde [cytosol] | several | - | - | -
t_LProline | L-Proline [boundary] ⇌ L-Proline [cytosol] | several | - | - | -
t_Maltohexaose | Maltohexaose [boundary] ⇌ Maltohexaose [cytosol] | several | - | - | -
t_Methanol | Methanol [boundary] ⇌ Methanol [cytosol] | several | - | - | -
t_NAcetylDglucosamine | N-Acetyl-D-glucosamine [boundary] ⇌ N-Acetyl-D-glucosamine [cytosol] | several | - | - | -
t_PM | PM [boundary] ⇌ PM [cytosol] | several | - | - | -
t_Putrescine | Putrescine [boundary] ⇌ Putrescine [cytosol] | several | - | - | -
t_Pyridoxal | Pyridoxal [boundary] ⇌ Pyridoxal [cytosol] | several | - | - | -
t_Riboflavin | Riboflavin [boundary] ⇌ Riboflavin [cytosol] | several | - | - | -
t_Sorbitol | Sorbitol [boundary] ⇌ Sorbitol [cytosol] | several | - | - | -
t_Spermidine | Spermidine [boundary] ⇌ Spermidine [cytosol] | several | - | - | -
t_Sucrose | Sucrose [boundary] ⇌ Sucrose [cytosol] | several | - | - | -
t_Thiamin | Thiamin [boundary] ⇌ Thiamin [cytosol] | several | - | - | -
t_Thymidine | Thymidine [boundary] ⇌ Thymidine [cytosol] | several | - | - | -
t_Thyminose | Thyminose [boundary] ⇌ Thyminose [cytosol] | several | - | - | -
t_TRHL | TRHL [boundary] ⇌ TRHL [cytosol] | several | - | - | -
t_Uracil | Uracil [boundary] ⇌ Uracil [cytosol] | several | - | - | -
t_Uridine | Uridine [boundary] ⇌ Uridine [cytosol] | several | - | - | -
t_Mn2+ | Mn2+ [boundary] ⇌ Mn2+ [cytosol] | several | - | - | -
t_Formaldehyde | Formaldehyde [boundary] ⇌ Formaldehyde [cytosol] | several | - | - | -
t_Fumarate | Fumarate [boundary] ⇌ Fumarate [cytosol] | several | - | - | -
t_Oxidized glutathione | Oxidized glutathione [boundary] ⇌ Oxidized glutathione [cytosol] | several | - | - | -
t_Adenine | Adenine [boundary] ⇌ Adenine [cytosol] | several | - | - | -
t_Nicotinamide | Nicotinamide [boundary] ⇌ Nicotinamide [cytosol] | several | - | - | -
t_4-Hydroxybenzoate | 4-Hydroxybenzoate [boundary] ⇌ 4-Hydroxybenzoate [cytosol] | several | - | - | -
t_Co2+ | Co2+ [boundary] ⇌ Co2+ [cytosol] | several | - | - | -
t_D-Glutamate | D-Glutamate [boundary] ⇌ D-Glutamate [cytosol] | several | - | - | -
t_Chorismate | Chorismate [boundary] ⇌ Chorismate [cytosol] | several | - | - | -
t_Folate | Folate [boundary] ⇌ Folate [cytosol] | several | - | - | -
t_N-Acetyl-D-mannosamine | N-Acetyl-D-mannosamine [boundary] ⇌ N-Acetyl-D-mannosamine [cytosol] | several | - | - | -
t_Siroheme | Siroheme [boundary] ⇌ Siroheme [cytosol] | several | - | - | -
t_Menaquinone 7 | Menaquinone 7 [boundary] ⇌ Menaquinone 7 [cytosol] | several | - | - | -
rxn13727: NADH dehydrogenase (menaquinone-7 & 4 protons) | NADH [cytosol] + 5 H+ [cytosol] + Menaquinone 7 [cytosol] → NAD [cytosol] + mql7 [cytosol] + 4 H+ [extracellularC] | several | 1.6.5.3 | - | -
rxn12665: NADH dehydrogenase (Menaquinone 7 & 2 protons) | NADH [cytosol] + 3 H+ [cytosol] + Menaquinone 7 [cytosol] → NAD [cytosol] + mql7 [cytosol] + 2 H+ [extracellularC] | several | - | - | -
t_2-Demethylmenaquinone 8 | 2-Demethylmenaquinone 8 [boundary] ⇌ 2-Demethylmenaquinone 8 [cytosol] | several | - | - | -
rxn08974: NADH dehydrogenase (demethylmenaquinone-8 & 3 protons) (periplasm) | NADH [cytosol] + 2-Demethylmenaquinone 8 [cytosol] + H+ [extracellularC] → NAD [cytosol] + 2-Demethylmenaquinol 8 [cytosol] | several | 1.6.5.3 | - | -
rxn10124: NADH dehydrogenase (demethylmenaquinone-8 & 2.8 protons) | NADH [cytosol] + 3.8 H+ [cytosol] + 2-Demethylmenaquinone 8 [cytosol] → NAD [cytosol] + 2-Demethylmenaquinol 8 [cytosol] + 2.8 H+ [extracellularC] | several | 1.6.5.3 | - | -
t_Menaquinone 8 | Menaquinone 8 [boundary] ⇌ Menaquinone 8 [cytosol] | several | - | - | -
rxn08973: NADH dehydrogenase (menaquinone-8 & 3 protons) (periplasm) | NADH [cytosol] + 4 H+ [cytosol] + Menaquinone 8 [cytosol] → NAD [cytosol] + Menaquinol 8 [cytosol] + 3 H+ [extracellularC] | several | 1.6.5.3 | - | -
rxn10123: NADH dehydrogenase (menaquinone-8 & 2 protons) | NADH [cytosol] + 3 H+ [cytosol] + Menaquinone 8 [cytosol] → NAD [cytosol] + Menaquinol 8 [cytosol] + 2 H+ [extracellularC] | several | 1.6.5.3 | - | -
t_Ubiquinone-8 | Ubiquinone-8 [boundary] ⇌ Ubiquinone-8 [cytosol] | several | - | - | -
t_2-Oxobutyrate | 2-Oxobutyrate [boundary] ⇌ 2-Oxobutyrate [cytosol] | several | - | - | -
t_3MOP | 3MOP [boundary] ⇌ 3MOP [cytosol] | several | - | - | -
t_Neu5Ac | Neu5Ac [boundary] ⇌ Neu5Ac [cytosol] | several | - | - | -
t_Glycerol-3-phosphate | Glycerol-3-phosphate [boundary] ⇌ Glycerol-3-phosphate [cytosol] | several | - | - | -
t_H+ | H+ [boundary] ⇌ H+ [cytosol] | several | - | - | -
t_indol | indol [boundary] ⇌ indol [cytosol] | several | - | - | -
t_Nicotinamide ribonucleotide | Nicotinamide ribonucleotide [boundary] ⇌ Nicotinamide ribonucleotide [cytosol] | several | - | - | -
t_PAN | PAN [boundary] ⇌ PAN [cytosol] | several | - | - | -
t_Pyridoxal phosphate | Pyridoxal phosphate [boundary] ⇌ Pyridoxal phosphate [cytosol] | several | - | - | -
t_Zn2+ | Zn2+ [boundary] ⇌ Zn2+ [cytosol] | several | - | - | -
t_1,2-Diacyl-sn-glycerol dioctadecanoyl | 1,2-Diacyl-sn-glycerol dioctadecanoyl [boundary] ⇌ 1,2-Diacyl-sn-glycerol dioctadecanoyl [cytosol] | several | - | - | -
t_meso-2,6-Diaminopimelate | meso-2,6-Diaminopimelate [boundary] ⇌ meso-2,6-Diaminopimelate [cytosol] | several | - | - | -
t_L-Serine | L-Serine [boundary] ⇌ L-Serine [cytosol] | several | - | - | -
t_D-Fructose | D-Fructose [boundary] ⇌ D-Fructose [cytosol] | several | - | - | -
t_D-Mannose | D-Mannose [boundary] ⇌ D-Mannose [cytosol] | several | - | - | -
t_L-Rhamnose | L-Rhamnose [boundary] ⇌ L-Rhamnose [cytosol] | several | - | - | -
t_beta D-Galactose | beta D-Galactose [boundary] ⇌ beta D-Galactose [cytosol] | several | - | - | -
t_L-Fucose | L-Fucose [boundary] ⇌ L-Fucose [cytosol] | several | - | - | -
t_Arabinan | Arabinan [boundary] ⇌ Arabinan [cytosol] | several | - | - | -
t_Starch | Starch [boundary] ⇌ Starch [cytosol] | several | - | - | -
t_octanoate | octanoate [boundary] ⇌ octanoate [cytosol] | several | - | - | -
t_Melibiose | Melibiose [boundary] ⇌ Melibiose [cytosol] | several | - | - | -
t_Linolenate | Linolenate [boundary] ⇌ Linolenate [cytosol] | several | - | - | -
t_Amylose | Amylose [boundary] ⇌ Amylose [cytosol] | several | - | - | -
t_Linoleate | Linoleate [boundary] ⇌ Linoleate [cytosol] | several | - | - | -
t_Raffinose_Melitose | Melitose [boundary] ⇌ Melitose [cytosol] | several | - | - | -
t_Isovaleric_acid | Isovaleric acid [boundary] ⇌ Isovaleric acid [cytosol] | several | - | - | -
t_H2O2 | H2O2 [boundary] ⇌ H2O2 [cytosol] | several | - | - | -
t_Nitric_oxide | NO [boundary] ⇌ NO [cytosol] | several | - | - | -
rxn08972: NADH dehydrogenase (ubiquinone-8 & 3 protons) (periplasm) | NADH [cytosol] + 4 H+ [cytosol] + Ubiquinone-8 [cytosol] → NAD [cytosol] + Ubiquinol-8 [cytosol] + 3 H+ [extracellularC] | several | 1.6.5.3 | - | -
rxn06111: NADH:ubiquinone oxidoreductase | QH2 [cytosol] → Q [cytosol] + 2 H+ [extracellularC] | several | 1.6.5.3, 1.6.99.3 | - | -
rxn13726: NADH dehydrogenase (ubiquinone-8 & 4 protons) | NADH [cytosol] + 5 H+ [cytosol] + Ubiquinone-8 [cytosol] → NAD [cytosol] + Ubiquinol-8 [cytosol] + 4 H+ [extracellularC] | several | 1.6.5.3 | - | -
rxn13729: NADH dehydrogenase (methylmenaquinone-7 & 4 protons) | NADH [cytosol] + 5 H+ [cytosol] + methylmenaquinone 7 [cytosol] → NAD [cytosol] + methymenaquinol 7 [cytosol] + 4 H+ [extracellularC] | several | 1.6.5.3 | - | -
rxn10122: NADH dehydrogenase (ubiquinone-8 & 3.5 protons) | NADH [cytosol] + 4.5 H+ [cytosol] + Ubiquinone-8 [cytosol] → NAD [cytosol] + Ubiquinol-8 [cytosol] + 3.5 H+ [extracellularC] | several | 1.6.5.3 | - | -
t_Sulfite | Sulfite [boundary] ⇌ Sulfite [cytosol] | several | - | - | -
t_Nitrogen | N2 [boundary] ⇌ N2 [cytosol] | several | - | - | -